Organism: Microbacterium testaceum. Proteins placed by automatic annotation (unreviewed entries).

Member: assimilatory sulfite reductase (ferredoxin) (EC 1.8.7.1). Genes: DC432_12760 (A0A2T7W5R5), nirB (MTE01_02260, A0A4Y3QGG3)
  hydrogen sulfide + 6 oxidized [2Fe-2S]-[ferredoxin] + 3 H2O = sulfite + 6 reduced [2Fe-2S]-[ferredoxin] + 7 H(+) [RHEA:23132]

Pathway: nitrate reduction (assimilation) (nitrogen metabolism) in Microbacterium testaceum.
